Pathway: Peptidoglycan biosynthesis - Rhodovastum atsumiense
KEGG pathway rap00550
Organism: Rhodovastum atsumiense (Prokaryotes > Bacteria > Alphaproteobacteria > Rhodovastum)
Genes are placed on KEGG's reference pathway by orthology. The organism may not use every step.
Class: Metabolism > Glycan biosynthesis and metabolism

Peptidoglycan is a macromolecule made of long aminosugar strands cross-linked by short peptides. It forms the cell wall in bacteria surrounding the cytoplasmic membrane. The glycan strands are typically comprised of repeating N-acetylglucosamine (GlcNAc) and N-acetylmuramic acid (MurNAc) disaccharides. Each MurNAc is linked to a peptide of three to five amino acid residues. Disaccharide subunits are first assembled on the cytoplasmic side of the bacterial membrane on a polyisoprenoid anchor (lipid I and II). Polymerization of disaccharide subunits by transglycosylases and cross-linking of glycan strands by transpeptidases occur on the other side of the membrane. Bacterial cell wall biosynthesis inhibitors form a major class of antibiotics.

Reactions:
* UDP-N-acetyl-alpha-D-glucosamine => UDP-N-acetyl-3-(1-carboxyvinyl)-D-glucosamine. Phosphoenolpyruvate + UDP-N-acetyl-alpha-D-glucosamine <=> UDP-N-acetyl-3-(1-carboxyvinyl)-D-glucosamine + Orthophosphate (R00660, EC 2.5.1.7). Catalysed by UDP-N-acetylglucosamine 1-carboxyvinyltransferase: murA (RHOA_1091), murA (RHOA_3093).
* UDP-N-acetyl-3-(1-carboxyvinyl)-D-glucosamine => UDP-N-acetylmuramate. UDP-N-acetylmuramate + NAD+ <=> UDP-N-acetyl-3-(1-carboxyvinyl)-D-glucosamine + NADH + H+ (R03191, EC 1.3.1.98). Catalysed by UDP-N-acetylmuramate dehydrogenase: murB (RHOA_0891).
* UDP-N-acetylmuramate => UDP-N-acetylmuramoyl-L-alanine. ATP + UDP-N-acetylmuramate + L-Alanine <=> ADP + Orthophosphate + UDP-N-acetylmuramoyl-L-alanine (R03193, EC 6.3.2.8). Catalysed by UDP-N-acetylmuramate--alanine ligase: murC (RHOA_0890).
* UDP-N-acetylmuramoyl-L-alanine => UDP-N-acetylmuramoyl-L-alanyl-D-glutamate. ATP + UDP-N-acetylmuramoyl-L-alanine + D-Glutamate <=> ADP + Orthophosphate + UDP-N-acetylmuramoyl-L-alanyl-D-glutamate (R02783, EC 6.3.2.9). Catalysed by UDP-N-acetylmuramoylalanine--D-glutamate ligase: murD (RHOA_0887).
* UDP-N-acetylmuramoyl-L-alanyl-gamma-D-glutamyl-L-lysine + D-Alanyl-D-alanine => UDPMurNAc(oyl-L-Ala-D-gamma-Glu-L-Lys-D-Ala-D-Ala). ATP + UDP-N-acetylmuramoyl-L-alanyl-gamma-D-glutamyl-L-lysine + D-Alanyl-D-alanine <=> ADP + Orthophosphate + UDPMurNAc(oyl-L-Ala-D-gamma-Glu-L-Lys-D-Ala-D-Ala) (R04573, EC 6.3.2.10). Catalysed by UDP-N-acetylmuramoyl-tripeptide--D-alanyl-D-alanine ligase: murF (RHOA_0885).
* UDPMurNAc(oyl-L-Ala-D-gamma-Glu-L-Lys-D-Ala-D-Ala) + di-trans,poly-cis-Undecaprenyl phosphate => MurAc(oyl-L-Ala-D-gamma-Glu-L-Lys-D-Ala-D-Ala)-diphospho-undecaprenol. UDPMurNAc(oyl-L-Ala-D-gamma-Glu-L-Lys-D-Ala-D-Ala) + di-trans,poly-cis-Undecaprenyl phosphate <=> UMP + MurAc(oyl-L-Ala-D-gamma-Glu-L-Lys-D-Ala-D-Ala)-diphospho-undecaprenol (R05629, EC 2.7.8.13). Catalysed by phospho-N-acetylmuramoyl-pentapeptide-transferase: mraY (RHOA_0886).
* MurAc(oyl-L-Ala-D-gamma-Glu-L-Lys-D-Ala-D-Ala)-diphospho-undecaprenol => Undecaprenyl-diphospho-N-acetylmuramoyl-(N-acetylglucosamine)-L-alanyl-gamma-D-glutamyl-L-lysyl-D-alanyl-D-alanine. MurAc(oyl-L-Ala-D-gamma-Glu-L-Lys-D-Ala-D-Ala)-diphospho-undecaprenol + UDP-N-acetyl-alpha-D-glucosamine <=> Undecaprenyl-diphospho-N-acetylmuramoyl-(N-acetylglucosamine)-L-alanyl-gamma-D-glutamyl-L-lysyl-D-alanyl-D-alanine + UDP (R05662, EC 2.4.1.227). Catalysed by UDP-N-acetylglucosamine--N-acetylmuramyl-(pentapeptide) pyrophosphoryl-undecaprenol N-acetylglucosamine transferase: murG (RHOA_0889).
* UDP-N-acetylmuramoyl-L-alanyl-D-glutamate => UDP-N-acetylmuramoyl-L-alanyl-gamma-D-glutamyl-meso-2,6-diaminopimelate. ATP + UDP-N-acetylmuramoyl-L-alanyl-D-glutamate + meso-2,6-Diaminoheptanedioate <=> ADP + Orthophosphate + UDP-N-acetylmuramoyl-L-alanyl-gamma-D-glutamyl-meso-2,6-diaminopimelate (R02788, EC 6.3.2.13). Catalysed by UDP-N-acetylmuramoyl-L-alanyl-D-glutamate--2,6-diaminopimelate ligase: murE (RHOA_0884).
* UDP-N-acetylmuramoyl-L-alanyl-gamma-D-glutamyl-meso-2,6-diaminopimelate + D-Alanyl-D-alanine => UDP-N-acetylmuramoyl-L-alanyl-D-glutamyl-6-carboxy-L-lysyl-D-alanyl-D-alanine. ATP + UDP-N-acetylmuramoyl-L-alanyl-gamma-D-glutamyl-meso-2,6-diaminopimelate + D-Alanyl-D-alanine <=> ADP + Orthophosphate + UDP-N-acetylmuramoyl-L-alanyl-D-glutamyl-6-carboxy-L-lysyl-D-alanyl-D-alanine (R04617, EC 6.3.2.10). Catalysed by UDP-N-acetylmuramoyl-tripeptide--D-alanyl-D-alanine ligase: murF.
* UDP-N-acetylmuramoyl-L-alanyl-D-glutamyl-6-carboxy-L-lysyl-D-alanyl-D-alanine + di-trans,poly-cis-Undecaprenyl phosphate => Undecaprenyl-diphospho-N-acetylmuramoyl-L-alanyl-D-glutamyl-meso-2,6-diaminopimeloyl-D-alanyl-D-alanine. UDP-N-acetylmuramoyl-L-alanyl-D-glutamyl-6-carboxy-L-lysyl-D-alanyl-D-alanine + di-trans,poly-cis-Undecaprenyl phosphate <=> UMP + Undecaprenyl-diphospho-N-acetylmuramoyl-L-alanyl-D-glutamyl-meso-2,6-diaminopimeloyl-D-alanyl-D-alanine (R05630, EC 2.7.8.13). Catalysed by phospho-N-acetylmuramoyl-pentapeptide-transferase: mraY.
* Undecaprenyl-diphospho-N-acetylmuramoyl-L-alanyl-D-glutamyl-meso-2,6-diaminopimeloyl-D-alanyl-D-alanine => Undecaprenyl-diphospho-N-acetylmuramoyl-(N-acetylglucosamine)-L-alanyl-D-glutamyl-meso-2,6-diaminopimeloyl-D-alanyl-D-alanine. Undecaprenyl-diphospho-N-acetylmuramoyl-L-alanyl-D-glutamyl-meso-2,6-diaminopimeloyl-D-alanyl-D-alanine + UDP-N-acetyl-alpha-D-glucosamine <=> Undecaprenyl-diphospho-N-acetylmuramoyl-(N-acetylglucosamine)-L-alanyl-D-glutamyl-meso-2,6-diaminopimeloyl-D-alanyl-D-alanine + UDP (R05032, EC 2.4.1.227). Catalysed by UDP-N-acetylglucosamine--N-acetylmuramyl-(pentapeptide) pyrophosphoryl-undecaprenol N-acetylglucosamine transferase: murG.
* UDP-N-acetyl-3-(1-carboxyvinyl)-D-glucosamine => UDP-N-acetylmuramate. UDP-N-acetylmuramate + NADP+ <=> UDP-N-acetyl-3-(1-carboxyvinyl)-D-glucosamine + NADPH + H+ (R03192, EC 1.3.1.98). Catalysed by UDP-N-acetylmuramate dehydrogenase: murB.
* D-Alanine <=> D-Alanyl-D-alanine. ATP + 2 D-Alanine <=> ADP + Orthophosphate + D-Alanyl-D-alanine (R01150, EC 6.3.2.4). Catalysed by D-alanine-D-alanine ligase: ddl (RHOA_0892), ddlA (RHOA_4140).
* trans,trans-Farnesyl diphosphate => di-trans,poly-cis-Undecaprenyl diphosphate. trans,trans-Farnesyl diphosphate + 8 Isopentenyl diphosphate <=> di-trans,poly-cis-Undecaprenyl diphosphate + 8 Diphosphate (R06447, EC 2.5.1.31). Catalysed by undecaprenyl diphosphate synthase: ispU (RHOA_0430).
* di-trans,poly-cis-Undecaprenyl diphosphate => di-trans,poly-cis-Undecaprenyl phosphate. di-trans,poly-cis-Undecaprenyl diphosphate + H2O <=> di-trans,poly-cis-Undecaprenyl phosphate + Orthophosphate (R05627, EC 3.6.1.27). Catalysed by undecaprenyl-diphosphatase: uppP (RHOA_2227), uppP (RHOA_5312).

Other genes on the map:
* mtgA (RHOA_0132): Biosynthetic peptidoglycan transglycosylase [K03814; EC 2.4.99.28]
* RHOA_0489: Multimodular transpeptidase-transglycosylase [K05367; EC 2.4.99.28]
* RHOA_0883: Cell division protein FtsI (Peptidoglycan synthetase) [K03587; EC 3.4.16.4]
* ftsW (RHOA_0888): putative peptidoglycan glycosyltransferase FtsW [K03588; EC 2.4.99.28]
* mrdB (RHOA_1470): SEDS family protein MrdB [K05837; EC 2.4.99.28]
* RHOA_1471: Penicillin-binding protein 2 (PBP-2) [K05515; EC 3.4.16.4]
* mrcA (RHOA_1613): Penicillin-insensitive transglycosylase / Penicillin-sensitive transpeptidase [K05366; EC 2.4.99.28, 3.4.16.4]
* RHOA_2602: Multimodular transpeptidase-transglycosylase [K05366; EC 2.4.99.28, 3.4.16.4]
* RHOA_5559: D-alanyl-D-alanine carboxypeptidase [K07258; EC 3.4.16.4]

Compounds on the reference map, across all species:
UDP-N-acetyl-alpha-D-glucosamine; D-Alanine; trans,trans-Farnesyl diphosphate; UDP-N-acetylmuramoyl-L-alanyl-D-glutamate; D-Alanyl-D-alanine; UDP-N-acetylmuramate; UDP-N-acetylmuramoyl-L-alanine; di-trans,poly-cis-Undecaprenyl diphosphate; UDP-N-acetyl-3-(1-carboxyvinyl)-D-glucosamine; UDPMurNAc(oyl-L-Ala-D-gamma-Glu-L-Lys-D-Ala-D-Ala); MurAc(oyl-L-Ala-D-gamma-Glu-L-Lys-D-Ala-D-Ala)-diphospho-undecaprenol; UDP-N-acetylmuramoyl-L-alanyl-gamma-D-glutamyl-meso-2,6-diaminopimelate; UDP-N-acetylmuramoyl-L-alanyl-D-glutamyl-6-carboxy-L-lysyl-D-alanyl-D-alanine; UDP-N-acetylmuramoyl-L-alanyl-gamma-D-glutamyl-L-lysine; Undecaprenyl-diphospho-N-acetylmuramoyl-(N-acetylglucosamine)-L-alanyl-gamma-D-glutamyl-L-lysyl-D-alanyl-D-alanine; Undecaprenyl-diphospho-N-acetylmuramoyl-(N-acetylglucosamine)-L-alanyl-D-isoglutaminyl-L-lysyl-D-alanyl-D-alanine; Undecaprenyl-diphospho-N-acetylmuramoyl-(N-acetylglucosamine)-L-alanyl-D-isoglutaminyl-L-lysyl-(glycyl)5-D-alanyl-D-alanine; Crosslinked peptidoglycan; Undecaprenyl-diphospho-N-acetylmuramoyl-L-alanyl-D-glutamyl-meso-2,6-diaminopimeloyl-D-alanyl-D-alanine; Undecaprenyl-diphospho-N-acetylmuramoyl-(N-acetylglucosamine)-L-alanyl-D-glutamyl-meso-2,6-diaminopimeloyl-D-alanyl-D-alanine; Undecaprenyl-diphospho-N-acetylmuramoyl-(N-acetylglucosamine)-L-alanyl-D-isoglutaminyl-L-lysyl-(glycyl)-D-alanyl-D-alanine; Undecaprenyl-diphospho-N-acetylmuramoyl-(N-acetylglucosamine)-L-alanyl-D-isoglutaminyl-L-lysyl-(glycyl)3-D-alanyl-D-alanine; Undecaprenyl-diphospho-N-acetylmuramoyl-(N-acetylglucosamine)-L-alanyl-gamma-D-glutamyl-L-lysyl-(L-alanyl-L-alanyl)-D-alanyl-D-alanine; Undecaprenyl-diphospho-N-acetylmuramoyl-(N-acetylglucosamine)-L-alanyl-gamma-D-glutamyl-L-lysyl-(L-alanyl)-D-alanyl-D-alanine; di-trans,poly-cis-Undecaprenyl phosphate; di-trans,poly-cis-Undecaprenol; UDP-N-acetyl-alpha-D-muramoyl-L-alanyl-L-glutamate

Related pathways:
* D-Amino acid metabolism; Amino sugar and nucleotide sugar metabolism; Terpenoid backbone biosynthesis
